Regulon: TRIUR3_31341 targets
Species: Triticum urartu
Database: PlantRegMap
Method: promoter scan with the factor's binding motif, no further support

Genes with the motif in their promoter (470):
TRIUR3_05825, TRIUR3_12009, TRIUR3_24045, TRIUR3_18642, TRIUR3_28970, TRIUR3_11766, TRIUR3_33858, TRIUR3_05012, TRIUR3_20004, TRIUR3_35108, TRIUR3_23696, TRIUR3_29939, TRIUR3_34186, TRIUR3_17332, TRIUR3_30190, TRIUR3_16754, TRIUR3_32875, TRIUR3_08947, TRIUR3_00889, TRIUR3_21784, TRIUR3_24078, TRIUR3_00828, TRIUR3_24455, TRIUR3_19870, TRIUR3_20707,
TRIUR3_28506, TRIUR3_31111, TRIUR3_24016, TRIUR3_25143, TRIUR3_12080, TRIUR3_11912, TRIUR3_23209, TRIUR3_32335, TRIUR3_06500, TRIUR3_13745, TRIUR3_14412, TRIUR3_29210, TRIUR3_13027, TRIUR3_01752, TRIUR3_10270, TRIUR3_11789, TRIUR3_25694, TRIUR3_04738, TRIUR3_24190, TRIUR3_17678, TRIUR3_19558, TRIUR3_16963, TRIUR3_25469, TRIUR3_21590, TRIUR3_18791,
TRIUR3_03158, TRIUR3_21770, TRIUR3_11374, TRIUR3_28084, TRIUR3_30041, TRIUR3_35047, TRIUR3_33697, TRIUR3_14015, TRIUR3_23777, TRIUR3_32999, TRIUR3_19070, TRIUR3_02036, TRIUR3_01994, TRIUR3_26424, TRIUR3_04648, TRIUR3_14331, TRIUR3_18093, TRIUR3_02595, TRIUR3_08982, TRIUR3_04050, TRIUR3_06009, TRIUR3_12683, TRIUR3_02870, TRIUR3_12504, EPlTURG00000002079,
EPlTURG00000000951, TRIUR3_08714, TRIUR3_27307, TRIUR3_22684, TRIUR3_20867, TRIUR3_28166, TRIUR3_00941, TRIUR3_29283, TRIUR3_13724, TRIUR3_24858, EPlTURG00000002261, TRIUR3_13428, TRIUR3_20404, TRIUR3_21568, TRIUR3_28918, TRIUR3_15002, TRIUR3_33083, TRIUR3_24931, TRIUR3_09041, TRIUR3_19744, TRIUR3_32558, TRIUR3_06445, TRIUR3_19835, TRIUR3_29087, TRIUR3_22268,
TRIUR3_30462, TRIUR3_01117, TRIUR3_27585, TRIUR3_16419, TRIUR3_07872, TRIUR3_02906, TRIUR3_14518, TRIUR3_28635, TRIUR3_31830, TRIUR3_12230, TRIUR3_17011, EPlTURG00000000846, TRIUR3_22703, TRIUR3_35171, TRIUR3_24735, TRIUR3_33957, TRIUR3_00299, TRIUR3_10105, TRIUR3_33341, TRIUR3_00845, TRIUR3_05782, TRIUR3_10762, TRIUR3_07513, TRIUR3_02227, TRIUR3_11496,
TRIUR3_35408, TRIUR3_33408, TRIUR3_29209, TRIUR3_05667, TRIUR3_08598, TRIUR3_27579, TRIUR3_20318, TRIUR3_05511, TRIUR3_05671, TRIUR3_08550, TRIUR3_24290, EPlTURG00000000804, EPlTURG00000000007, TRIUR3_22425, TRIUR3_00672, TRIUR3_15930, TRIUR3_11712, TRIUR3_25879, TRIUR3_28479, TRIUR3_05094, EPlTURG00000001985, TRIUR3_19976, TRIUR3_02725, TRIUR3_26264, TRIUR3_25725,
TRIUR3_04274, TRIUR3_04101, TRIUR3_29106, TRIUR3_05669, TRIUR3_12930, TRIUR3_31952, TRIUR3_12478, TRIUR3_28270, TRIUR3_02869, TRIUR3_10638, TRIUR3_14411, TRIUR3_33390, TRIUR3_02598, TRIUR3_19996, TRIUR3_29128, TRIUR3_23073, TRIUR3_08033, TRIUR3_15063, TRIUR3_34924, TRIUR3_30807, TRIUR3_24074, TRIUR3_23330, TRIUR3_30800, TRIUR3_04617, TRIUR3_34893,
TRIUR3_21980, TRIUR3_09718, TRIUR3_20577, TRIUR3_06946, TRIUR3_15538, TRIUR3_23494, TRIUR3_23621, TRIUR3_23269, TRIUR3_14847, TRIUR3_14012, TRIUR3_33279, TRIUR3_18029, TRIUR3_18719, TRIUR3_13996, TRIUR3_12007, TRIUR3_24380, TRIUR3_16715, TRIUR3_28381, TRIUR3_20100, TRIUR3_08095, TRIUR3_13477, TRIUR3_33503, TRIUR3_09348, EPlTURG00000002133, EPlTURG00000000416,
TRIUR3_07739, TRIUR3_09961, TRIUR3_01719, TRIUR3_15955, TRIUR3_07649, TRIUR3_31071, TRIUR3_10873, TRIUR3_31705, TRIUR3_21742, TRIUR3_05969, TRIUR3_08702, TRIUR3_04650, TRIUR3_33111, TRIUR3_05519, TRIUR3_22675, TRIUR3_02280, TRIUR3_23258, TRIUR3_29572, EPlTURG00000001189, TRIUR3_07748, TRIUR3_14388, TRIUR3_19971, TRIUR3_06559, TRIUR3_19278, TRIUR3_18812,
TRIUR3_31925, TRIUR3_08880, TRIUR3_11311, TRIUR3_15802, TRIUR3_01874, TRIUR3_08139, TRIUR3_25123, TRIUR3_12885, TRIUR3_34812, EPlTURG00000000107, TRIUR3_15890, TRIUR3_05303, TRIUR3_12540, TRIUR3_06100, TRIUR3_10723, TRIUR3_00598, TRIUR3_00383, TRIUR3_22196, TRIUR3_14499, TRIUR3_34456, TRIUR3_11164, TRIUR3_10905, TRIUR3_23650, TRIUR3_02389, TRIUR3_29354,
TRIUR3_10299, TRIUR3_21405, TRIUR3_27864, TRIUR3_08835, TRIUR3_23010, TRIUR3_16766, TRIUR3_19618, TRIUR3_24983, TRIUR3_09395, TRIUR3_15667, TRIUR3_16604, TRIUR3_25784, TRIUR3_09164, TRIUR3_11476, TRIUR3_08899, TRIUR3_04422, TRIUR3_35036, TRIUR3_04915, TRIUR3_10670, TRIUR3_24275, TRIUR3_15535, TRIUR3_19698, TRIUR3_26577, TRIUR3_05704, TRIUR3_14631,
TRIUR3_06915, TRIUR3_21053, TRIUR3_24741, TRIUR3_23868, TRIUR3_13141, EPlTURG00000001545, TRIUR3_16901, EPlTURG00000001221, TRIUR3_16009, TRIUR3_24540, TRIUR3_11457, TRIUR3_10690, TRIUR3_27540, TRIUR3_30892, TRIUR3_17552, TRIUR3_32867, TRIUR3_17862, TRIUR3_33898, TRIUR3_22629, EPlTURG00000001909, TRIUR3_01910, TRIUR3_26772, TRIUR3_17531, TRIUR3_08383, TRIUR3_10629,
TRIUR3_00392, TRIUR3_28738, TRIUR3_20264, TRIUR3_10640, TRIUR3_19389, TRIUR3_29799, TRIUR3_01039, TRIUR3_05304, TRIUR3_09874, TRIUR3_22722, TRIUR3_14192, TRIUR3_23714, TRIUR3_05338, TRIUR3_07587, TRIUR3_29521, TRIUR3_24246, TRIUR3_06485, TRIUR3_09970, TRIUR3_07568, TRIUR3_26624, TRIUR3_17339, TRIUR3_10271, TRIUR3_18037, TRIUR3_32425, TRIUR3_30755,
TRIUR3_04445, TRIUR3_33743, TRIUR3_08567, TRIUR3_02723, TRIUR3_11322, EPlTURG00000001960, TRIUR3_34627, TRIUR3_28662, TRIUR3_32673, TRIUR3_16603, TRIUR3_15228, TRIUR3_18163, TRIUR3_01281, TRIUR3_05118, TRIUR3_28198, TRIUR3_11673, TRIUR3_17376, TRIUR3_21443, TRIUR3_22779, TRIUR3_04174, TRIUR3_32717, TRIUR3_21440, TRIUR3_17855, TRIUR3_25746, TRIUR3_25504,
TRIUR3_29971, TRIUR3_35380, TRIUR3_07195, TRIUR3_22056, TRIUR3_25712, TRIUR3_23834, TRIUR3_19151, TRIUR3_03712, TRIUR3_14487, TRIUR3_11919, TRIUR3_21517, TRIUR3_32341, TRIUR3_21597, TRIUR3_05195, TRIUR3_19643, TRIUR3_25898, TRIUR3_15480, TRIUR3_07428, TRIUR3_24395, TRIUR3_06396, TRIUR3_05515, TRIUR3_07603, TRIUR3_20191, TRIUR3_02396, TRIUR3_18244,
EPlTURG00000001443, TRIUR3_31125, TRIUR3_33757, TRIUR3_34866, TRIUR3_22199, TRIUR3_06715, TRIUR3_30319, TRIUR3_26944, TRIUR3_10289, EPlTURG00000000797, TRIUR3_06714, TRIUR3_18992, EPlTURG00000000166, TRIUR3_09458, TRIUR3_07963, TRIUR3_30836, TRIUR3_08258, TRIUR3_02774, TRIUR3_26397, TRIUR3_12350, TRIUR3_08988, TRIUR3_09977, TRIUR3_12349, TRIUR3_01523, TRIUR3_23625,
TRIUR3_30695, TRIUR3_27996, TRIUR3_19037, TRIUR3_19229, TRIUR3_29041, TRIUR3_11938, TRIUR3_17351, TRIUR3_21063, TRIUR3_06713, TRIUR3_34451, TRIUR3_00740, TRIUR3_27334, TRIUR3_02335, TRIUR3_26166, TRIUR3_04080, TRIUR3_14257, TRIUR3_15821, TRIUR3_23552, TRIUR3_32921, TRIUR3_27509, EPlTURG00000002530, TRIUR3_33758, TRIUR3_29337, TRIUR3_02250, TRIUR3_31311,
TRIUR3_05469, TRIUR3_30387, TRIUR3_19671, TRIUR3_31573, TRIUR3_22999, TRIUR3_31254, TRIUR3_19894, EPlTURG00000000031, TRIUR3_25133, EPlTURG00000002470, TRIUR3_34767, TRIUR3_00630, TRIUR3_12908, TRIUR3_23913, TRIUR3_07959, EPlTURG00000000342, TRIUR3_03589, TRIUR3_27809, TRIUR3_28609, TRIUR3_25472, EPlTURG00000002637, TRIUR3_10257, TRIUR3_32344, TRIUR3_29651, TRIUR3_08053,
TRIUR3_11110, TRIUR3_22512, TRIUR3_27400, TRIUR3_19201, TRIUR3_04322, TRIUR3_03234, TRIUR3_24291, TRIUR3_30082, TRIUR3_24605, TRIUR3_24859, TRIUR3_02268, TRIUR3_13050, TRIUR3_04555, TRIUR3_02923, EPlTURG00000001100, TRIUR3_05889, TRIUR3_27295, TRIUR3_27909, TRIUR3_06896, TRIUR3_12050
